Organism: Solanum lycopersicum
Source: MapMan bin assignment (PLAZA 5.0)

Genes assigned to this bin (1):
- LOC101267650 (uncharacterized LOC101267650)

MapMan bin: Cell cycle organisation > mitosis and meiosis > meiotic recombination > meiotic crossover > FIGL1-FLIP meiotic crossover regulator complex > component FLIP
Identifier: 13.3.5.5.5.2
Parent bin: Cell cycle organisation > mitosis and meiosis > meiotic recombination > meiotic crossover > FIGL1-FLIP meiotic crossover regulator complex
